Organism: Lachnoanaerobaculum orale. Proteins placed by automatic annotation (unreviewed entries).

Sub-pathway: L-serine from 3-phospho-D-glycerate
Step 1 of 3: phosphoglycerate dehydrogenase (EC 1.1.1.95); 2-oxoglutarate reductase (EC 1.1.1.399). Genes: EHW90_10955 (A0A3P3PZL1)
  (2R)-3-phosphoglycerate + NAD(+) = 3-phosphooxypyruvate + NADH + H(+) [RHEA:12641]
  (R)-2-hydroxyglutarate + NAD(+) = 2-oxoglutarate + NADH + H(+) [RHEA:49612]
Step 2 of 3: phosphoserine transaminase (EC 2.6.1.52). Genes: serC (EHW90_10960, A0A3P3PZE0)
  O-phospho-L-serine + 2-oxoglutarate = 3-phosphooxypyruvate + L-glutamate [RHEA:14329]
  4-(phosphooxy)-L-threonine + 2-oxoglutarate = (R)-3-hydroxy-2-oxo-4-phosphooxybutanoate + L-glutamate [RHEA:16573]

Pathway: L-serine biosynthesis (amino-acid biosynthesis) in Lachnoanaerobaculum orale.
